Gut microbiome atlas model msp_0623: Fructose and mannose metabolism
Organism: Erysipelatoclostridium sp2 (metagenomic species pangenome msp_0623)
10 reactions.
The model file names no subsystems; reactions are grouped by the subsystem or pathway that their identifiers have in BiGG, VMH, KEGG or MetaCyc, so a group may be only a fragment of its pathway.

- NADPH + D-Glucose + H+ -> NADP + Sorbitol in the cytosol. alpha-D-Glucose:NADP+ 1-oxidoreductase (EC 1.1.1.21), no gene assigned.
- NAD + Sorbitol <-> NADH + H+ + D-Fructose in the cytosol. D-Glucitol:NAD+ 2-oxidoreductase (EC 1.1.1.14, 1.1.1.15), no gene assigned.
- H+ + D-Fructose + Protein N-pros-phosphohistidine -> D-fructose-1-phosphate + Protein histidine in the cytosol. Protein-N(pai)-phosphohistidine:sugar N(pai)-phosphotransferase (EC 2.7.1.69), no gene assigned.
- ATP + D-fructose-1-phosphate -> ADP + D-fructose-1,6-bisphosphate in the cytosol. ATP:D-fructose-1-phosphate 6-phosphotransferase (EC 2.7.1.56), no gene assigned.
- ATP + L-Fucose <-> ADP + L-Fucose 1-phosphate in the cytosol. ATP:6-deoxy-L-galactose 1-phosphotransferase (EC 2.7.1.52), no gene assigned.
- H+ + D-Mannose + Protein N-pros-phosphohistidine -> D-mannose-6-phosphate + Protein histidine in the cytosol. Protein-N(pai)-phosphohistidine:sugar N(pai)-phosphotransferase (EC 2.7.1.69), no gene assigned.
- D-mannose-6-phosphate <-> D-Mannose1-phosphate in the cytosol. D-Mannose 6-phosphate 1,6-phosphomutase (EC 5.4.2.8), no gene assigned.
- GTP + D-Mannose1-phosphate <-> PPi + GDP-mannose in the cytosol. GTP:alpha-D-mannose-1-phosphate guanylyltransferase (EC 2.7.7.13), no gene assigned.
- GDP-mannose -> H2O + GDP-4-dehydro-D-rhamnose in the cytosol. GDPmannose 4,6-hydro-lyase (EC 4.2.1.47), no gene assigned.
- NADPH + H+ + GDP-4-dehydro-D-rhamnose -> NADP + GDP-L-fucose in the cytosol. GDP-L-fucose:NADP+ 4-oxidoreductase (3,5-epimerizing) (EC 1.1.1.271), no gene assigned.